One subsystem of EMBL GEMs Richelia intracellularis HH01, a genome-scale metabolic model of Richelia intracellularis HH01: 7 reactions and 6 genes.
The model file names no subsystems; reactions are grouped by the subsystem or pathway that their identifiers have in BiGG, VMH, KEGG or MetaCyc, so a group may be only a fragment of its pathway.

- S-Adenosyl-L-homocysteine + H2O <-> Adenosine + L-Homocysteine in the cytosol. Adenosylhomocysteinase (EC 3.3.1.1), encoded by WP_008231359.1.
- 5-Methyltetrahydrofolate + L-Homocysteine -> H+ + L-Methionine + 5,6,7,8-Tetrahydrofolate in the cytosol. Methionine synthase (EC 2.1.1.13), encoded by WP_008231842.1.
- ATP + H2O + L-Methionine -> S-Adenosyl-L-methionine + Phosphate + Diphosphate in the cytosol. Methionine adenosyltransferase (EC 2.5.1.6), encoded by WP_008231890.1.
- Hydrogen peroxide + L-Methionine -> H2O + L-Methionine Sulfoxide in the cytosol. Methionine oxidation (spontaneous), spontaneous (no gene).
- L-Methionine Sulfoxide + Reduced thioredoxin -> H2O + L-Methionine + Oxidized thioredoxin in the cytosol. L-methionine-S-oxide reductase (EC 1.8.4.14), encoded by WP_008235234.1 and WP_044304967.1.
- Hydrogen peroxide + L-Methionine -> H2O + L-methionine-R-sulfoxide in the cytosol. Methionine oxidation 2 (spontaneous), spontaneous (no gene).
- L-methionine-R-sulfoxide + Reduced thioredoxin -> H2O + L-Methionine + Oxidized thioredoxin in the cytosol. L-methionine-R-sulfoxide reductase (EC 1.8.4.14), encoded by WP_008232258.1 or (WP_008232258.1 and WP_008235234.1).

Genes: WP_008231359.1, WP_008231890.1, WP_008231842.1, WP_008235234.1, WP_044304967.1, WP_008232258.1

Subsystem: Methionine Metabolism